Biotin biosynthesis in Microchloropsis gaditana

Class: Cofactor biosynthesis. Proteins placed by automatic annotation (unreviewed entries).

Other members. Genes: NGATSA_3005500 (I2CPD6)
